Organism: Solanum lycopersicum
Source: MapMan bin assignment (MapMan store resource 539)

Genes assigned to this bin (2):
- Solyc04g150111
- Solyc10g080190

MapMan bin: Cellular respiration > oxidative phosphorylation > cytochrome c oxidase complex > plant-specific components > component Cox-X2
Identifier: 2.4.5.2.2
Parent bin: Cellular respiration > oxidative phosphorylation > cytochrome c oxidase complex > plant-specific components
